Benzoate degradation - Methylocystis echinoides
KEGG pathway meci00362
Organism: Methylocystis echinoides (Prokaryotes > Bacteria > Alphaproteobacteria > Methylocystis)
The steps and any description are KEGG's general ones. This genome's genes are matched to them by orthology.
Only part of this genome's gene assignments is listed here.
Class: Metabolism > Xenobiotics biodegradation and metabolism

## Reactions
* Cyclohexane-1-carboxylate => trans-4-Hydroxycyclohexanecarboxylate. Cyclohexane-1-carboxylate + 2 Reduced ferredoxin + Oxygen + 2 H+ <=> trans-4-Hydroxycyclohexanecarboxylate + 2 Oxidized ferredoxin + H2O (R13327, EC 1.14.15.40). Catalysed by ferredoxin, 2Fe-2S: RVU70_08675.
* Acetoacetyl-CoA => Acetyl-CoA. 2 Acetyl-CoA <=> CoA + Acetoacetyl-CoA (R00238, EC 2.3.1.9). Catalysed by acetyl-CoA C-acetyltransferase: RVU70_03810.
